L-methionine biosynthesis via de novo pathway in Sphingomonas psychrotolerans

Class: Amino-acid biosynthesis. Proteins placed by automatic annotation (unreviewed entries).

Sub-pathway: L-homocysteine from O-succinyl-L-homoserine
Step 1 of 1. Genes: metZ (CVN68_10330, A0A2K8MEP6)
  O-succinyl-L-homoserine + hydrogen sulfide = L-homocysteine + succinate [RHEA:27826]

Sub-pathway: L-homoserine from L-aspartate
Step 1 of 3: aspartate kinase (EC 2.7.2.4). Genes: CVN68_12910 (A0A2K8MFV9)
  L-aspartate + ATP = 4-phospho-L-aspartate + ADP [RHEA:23776]
Step 2 of 3: aspartate-semialdehyde dehydrogenase (EC 1.2.1.11). Genes: asd (CVN68_01560, A0A2K8MAC4)
  L-aspartate 4-semialdehyde + phosphate + NADP(+) = 4-phospho-L-aspartate + NADPH + H(+) [RHEA:24284]

Sub-pathway: L-methionine from L-homocysteine (MetE route)
Step 1 of 1: 5-methyltetrahydropteroyltriglutamate--homocysteine S-methyltransferase (EC 2.1.1.14). Genes: metE (CVN68_00875, A0A2K8MG50)
  5-methyltetrahydropteroyltri-L-glutamate + L-homocysteine = tetrahydropteroyltri-L-glutamate + L-methionine [RHEA:21196]

Sub-pathway: O-acetyl-L-homoserine from L-homoserine
Step 1 of 1: homoserine O-acetyltransferase (EC 2.3.1.31). Genes: metXA (CVN68_14640, A0A2K8MMI0)
  L-homoserine + acetyl-CoA = O-acetyl-L-homoserine + CoA [RHEA:13701]

Not placed at a step:
Other members. Genes: CVN68_12715 (A0A2K8MLT8)
